Coenzyme metabolism > iron-sulfur cluster assembly machinery > cytosolic CIA system > transfer phase > assembly factor (NAR1)
Davidia involucrata, MapMan bin assignment (PLAZA 5.0)

Identifier: 7.11.3.2.4
Parent bin: Coenzyme metabolism > iron-sulfur cluster assembly machinery > cytosolic CIA system > transfer phase

Genes assigned to this bin (1):
- Dinv01708
